Glyoxylate cycle in Aegilops tauschii subsp. strangulata

Class: Carbohydrate metabolism. Proteins placed by automatic annotation (unreviewed entries).

Sub-pathway: (S)-malate from isocitrate
Step 1 of 2: isocitrate lyase (EC 4.1.3.1). Genes: LOC109731718 (A0A453BD78)
  D-threo-isocitrate = glyoxylate + succinate [RHEA:13245]
Step 2 of 2: malate synthase (EC 2.3.3.9). Genes: AET2Gv20777100 (A0A453C9B8)
  glyoxylate + acetyl-CoA + H2O = (S)-malate + CoA + H(+) [RHEA:18181]

Not placed at a step:
Other members. Genes: AET2Gv20777100 (A0A453C9D2)
